Phosphatidylethanolamine biosynthesis in Spiribacter curvatus

Class: Phospholipid metabolism. Proteins placed by automatic annotation (unreviewed entries).

Sub-pathway: phosphatidylethanolamine from CDP-diacylglycerol
Step 2 of 2: phosphatidylserine decarboxylase (EC 4.1.1.65). Genes: psd (SPICUR_07280, U5T4F0)
  a 1,2-diacyl-sn-glycero-3-phospho-L-serine + H(+) = a 1,2-diacyl-sn-glycero-3-phosphoethanolamine + CO2 [RHEA:20828]
